Clusters of the STRING functional association network
Organism: Acinetobacter calcoaceticus

Mostly uncharacterized, incl. Long-chain fatty acid transporting porin activity, and TAM protein secretion complex: AQZ80461.1, AQZ83706.1, AQZ80964.1, AQZ81102.1, AQZ81272.1, AQZ81415.1, AQZ81622.1, AQZ81629.1, AQZ81963.1, AQZ82227.1, AQZ82248.1, AQZ82249.1, AQZ82288.1, AQZ82296.1, AQZ82298.1, AQZ83832.1, coq7, AQZ82330.1, AQZ82418.1, AQZ82513.1, AQZ83874.1, AQZ82985.1, AQZ83071.1, AQZ83078.1, AQZ83280.1, AQZ83920.1
Mixed, incl. OmpW family, and Copper ion binding: AQZ81102.1, AQZ81272.1, AQZ81415.1, AQZ81622.1, AQZ82227.1, AQZ82248.1, AQZ82249.1, AQZ82513.1, AQZ83874.1, AQZ83078.1
Mixed, incl. Bacterial Ig domain, and L-amino-acid oxidase activity: AQZ81415.1, AQZ82248.1, AQZ82249.1, AQZ83874.1, AQZ83078.1
Mixed, incl. Long-chain fatty acid transporting porin activity, and TAM protein secretion complex: AQZ80461.1, AQZ81629.1, AQZ81963.1, AQZ82288.1, AQZ82296.1, AQZ82298.1, AQZ83832.1, coq7, AQZ82330.1, AQZ82418.1, AQZ82985.1, AQZ83071.1, AQZ83280.1
Mixed, incl. RDD family, and SPOR domain: AQZ80461.1, AQZ82330.1, AQZ82985.1, AQZ83071.1, AQZ83280.1
Mixed, incl. Integral component of external side of plasma membrane, and RNA phosphodiester bond hydrolysis, endonucleolytic: AQZ80790.1, AQZ82450.1, AQZ82451.1, AQZ82597.1, AQZ82716.1, AQZ82847.1, AQZ83034.1, AQZ83035.1, AQZ83172.1, AQZ83174.1, AQZ83175.1, miaB, AQZ83903.1, ybeY, AQZ83515.1
RNA phosphodiester bond hydrolysis, endonucleolytic, and TRAM domain: AQZ83174.1, AQZ83175.1, miaB, AQZ83903.1, ybeY
Integral component of external side of plasma membrane, and Intracellular transport: AQZ82450.1, AQZ82451.1, AQZ82597.1, AQZ82716.1, AQZ82847.1
Mixed, incl. Protein of unknown function DUF454, and L,D-transpeptidase catalytic domain: AQZ81736.1, AQZ81737.1, AQZ81738.1, AQZ83010.1, AQZ83011.1, AQZ83012.1, AQZ83013.1
Mixed, incl. Gcp-like domain, and Gamma carbonic anhydrase-like: AQZ80702.1, AQZ80703.1, AQZ83693.1, AQZ80704.1, rsmJ, AQZ80706.1
Mixed, incl. tRNA methyltransferase activity, and PHP domain: yacG, AQZ80465.1, AQZ80466.1, AQZ80467.1, crcB, AQZ82126.1, rapA, AQZ82605.1, AQZ82610.1, AQZ83127.1, AQZ83128.1, AQZ83129.1, AQZ83130.1, mnmC
Mixed, incl. PHP domain, and YCII-related: AQZ83127.1, AQZ83128.1, AQZ83129.1, AQZ83130.1, mnmC
Mixed, incl. Methyltransferase complex, and ATPase regulator activity: yacG, AQZ80465.1, AQZ80466.1, AQZ80467.1, crcB, AQZ82126.1
Mostly uncharacterized, incl. Lipase activity, and Porin activity: AQZ80309.1, AQZ80310.1, AQZ83683.1, AQZ80528.1, AQZ80529.1, AQZ83686.1, AQZ80567.1, AQZ83691.1, AQZ83692.1, AQZ80697.1, AQZ80698.1, AQZ80699.1, AQZ80700.1, AQZ80701.1, AQZ80754.1, AQZ80756.1, AQZ80930.1, AQZ80931.1, AQZ80933.1, AQZ81253.1, AQZ81513.1, AQZ81522.1, AQZ83767.1, AQZ81739.1, AQZ81908.1, AQZ83797.1, AQZ81909.1, AQZ81910.1, AQZ82092.1, AQZ82093.1, AQZ82095.1, AQZ82096.1, AQZ82097.1, AQZ82119.1, AQZ82505.1, AQZ82520.1, AQZ82609.1, AQZ82728.1, AQZ82822.1, AQZ82823.1, AQZ82828.1, AQZ82829.1, AQZ83869.1, AQZ83875.1, AQZ82959.1, AQZ83077.1, AQZ83132.1, AQZ83133.1, AQZ83134.1, AQZ83192.1, AQZ83905.1, AQZ83193.1, AQZ83297.1, AQZ83298.1, lifO, AQZ83913.1, AQZ83500.1, AQZ83594.1, BUM88_19495
Mostly uncharacterized, incl. 2-hydroxy-palmitic acid dioxygenase Mpo1-like, and Porin activity: AQZ80309.1, AQZ80310.1, AQZ83683.1, AQZ80528.1, AQZ80529.1, AQZ83686.1, AQZ80567.1, AQZ83691.1, AQZ83692.1, AQZ80697.1, AQZ80698.1, AQZ80699.1, AQZ80700.1, AQZ80701.1, AQZ81253.1, AQZ81513.1, AQZ81522.1, AQZ83767.1, AQZ81739.1, AQZ81908.1, AQZ83797.1, AQZ81909.1, AQZ81910.1, AQZ82092.1, AQZ82093.1, AQZ82095.1, AQZ82096.1, AQZ82097.1, AQZ82119.1, AQZ82505.1, AQZ82520.1, AQZ82609.1, AQZ82728.1, AQZ82822.1, AQZ82823.1, AQZ83875.1, AQZ82959.1, AQZ83077.1, AQZ83132.1, AQZ83133.1, AQZ83134.1, AQZ83192.1, AQZ83905.1, AQZ83193.1, AQZ83297.1, AQZ83298.1, lifO, AQZ83913.1, AQZ83500.1, AQZ83594.1, BUM88_19495
Mixed, incl. Porin activity, and Lipase activity: AQZ83683.1, AQZ83686.1, AQZ80567.1, AQZ83691.1, AQZ83692.1, AQZ80697.1, AQZ80698.1, AQZ80699.1, AQZ80700.1, AQZ80701.1, AQZ81522.1, AQZ83767.1, AQZ81739.1, AQZ81908.1, AQZ83797.1, AQZ81909.1, AQZ81910.1, AQZ82092.1, AQZ82093.1, AQZ82095.1, AQZ82096.1, AQZ82097.1, AQZ82119.1, AQZ82520.1, AQZ83875.1, AQZ82959.1, AQZ83077.1, AQZ83132.1, AQZ83133.1, AQZ83134.1, AQZ83192.1, AQZ83905.1, AQZ83193.1, AQZ83297.1, AQZ83298.1, lifO, AQZ83913.1, AQZ83594.1, BUM88_19495
Mixed, incl. ER-Phagosome pathway, and Alpha/beta hydrolase fold: AQZ83683.1, AQZ83686.1, AQZ80567.1, AQZ83691.1, AQZ83692.1, AQZ80697.1, AQZ80698.1, AQZ80699.1, AQZ80700.1, AQZ80701.1, AQZ81522.1, AQZ83767.1, AQZ81739.1, AQZ81908.1, AQZ83797.1, AQZ81909.1, AQZ81910.1, AQZ82119.1, AQZ83875.1, AQZ82959.1, AQZ83077.1, AQZ83192.1, AQZ83905.1, AQZ83193.1, AQZ83297.1, AQZ83298.1, lifO, AQZ83913.1, AQZ83594.1, BUM88_19495
Mostly uncharacterized, incl. Alpha/beta hydrolase fold, and Hemerythrin-like: AQZ83683.1, AQZ83686.1, AQZ80567.1, AQZ83692.1, AQZ80697.1, AQZ80698.1, AQZ80699.1, AQZ80700.1, AQZ80701.1, AQZ81522.1, AQZ81908.1, AQZ83797.1, AQZ81909.1, AQZ81910.1, AQZ82119.1, AQZ83875.1, AQZ83077.1, AQZ83192.1, AQZ83297.1, AQZ83298.1, lifO, AQZ83913.1, AQZ83594.1
Mostly uncharacterized, incl. Peptidase C39 family, and Organelle inner membrane: AQZ83683.1, AQZ83686.1, AQZ80567.1, AQZ83692.1, AQZ80697.1, AQZ80698.1, AQZ80699.1, AQZ80700.1, AQZ80701.1, AQZ81522.1, AQZ83875.1, AQZ83077.1, AQZ83192.1, AQZ83594.1
Mixed, incl. Methyltransferase Ppm1/Ppm2/Tcmp, and Tripartite ATP-independent periplasmic transporter, DctM component: AQZ83686.1, AQZ80567.1, AQZ81522.1, AQZ83077.1, AQZ83192.1
Mixed, incl. Peptidase C39 family, and Outer membrane protein transport protein (OMPP1/FadL/TodX): AQZ80697.1, AQZ80698.1, AQZ80699.1, AQZ80700.1, AQZ80701.1
Hemerythrin-like, and Lipase activity: AQZ82119.1, AQZ83297.1, AQZ83298.1, lifO, AQZ83913.1
DcaP outer membrane protein, and Intermembrane phospholipid transfer: AQZ83691.1, AQZ83767.1, AQZ81739.1, AQZ82959.1, BUM88_19495
Mixed, incl. PDZ domain 6, and Methylthiotransferase: AQZ82144.1, AQZ82145.1, AQZ82147.1, uppS, rimO
Mixed, incl. Carbohydrate kinase PfkB, and Peptidase M16, N-terminal: AQZ82092.1, AQZ82093.1, AQZ82095.1, AQZ82096.1, AQZ82097.1
Mixed, incl. 2-hydroxy-palmitic acid dioxygenase Mpo1-like, and Domain of unknown function DUF2147: AQZ80309.1, AQZ80310.1, AQZ80528.1, AQZ80529.1, AQZ81253.1, AQZ81513.1, AQZ82505.1, AQZ82609.1, AQZ82728.1, AQZ82822.1, AQZ82823.1, AQZ83500.1
Mixed, incl. Domain of unknown function DUF2147, and Peptidase S49: AQZ80528.1, AQZ80529.1, AQZ81253.1, AQZ82822.1, AQZ82823.1, AQZ83500.1
2-hydroxy-palmitic acid dioxygenase Mpo1-like, and Transmembrane helix: AQZ80309.1, AQZ80310.1, AQZ81513.1, AQZ82505.1, AQZ82609.1, AQZ82728.1
Mixed, incl. Bestrophin, RFP-TM, chloride channel, and Serine aminopeptidase, S33: AQZ80754.1, AQZ80756.1, AQZ80930.1, AQZ80931.1, AQZ80933.1
Mostly uncharacterized, incl. Regulation of cell cycle, and Phosphate acyltransferases: AQZ80252.1, AQZ80861.1, AQZ80862.1, minE, minD, minC, AQZ80866.1, AQZ80867.1, yiaD, rep, AQZ80873.1, AQZ80874.1, AQZ81002.1, AQZ81004.1, AQZ81005.1, AQZ81007.1, AQZ81722.1, AQZ81723.1, AQZ81724.1, BUM88_12855, AQZ82426.1, AQZ83844.1, AQZ83144.1
Mixed, incl. Regulation of cell cycle, and Phosphate acyltransferases: AQZ80861.1, AQZ80862.1, minE, minD, minC, AQZ80866.1, AQZ80867.1, yiaD, rep, AQZ80873.1, AQZ80874.1, AQZ83144.1
Regulation of cell cycle, and NUBPL iron-transfer P-loop NTPase: minE, minD, minC, AQZ80866.1, AQZ80867.1
Mixed, incl. ADCK3-like domain, and Aminoacyl-tRNA editing domain: AQZ80252.1, AQZ81722.1, AQZ81723.1, AQZ81724.1, BUM88_12855, AQZ82426.1, AQZ83844.1
Mixed, incl. Porphyrin and chlorophyll metabolism, and Oxidoreductase activity, acting on single donors with incorporation of molecular oxygen: AQZ80353.1, AQZ83671.1, AQZ80355.1, hemC, AQZ80357.1, AQZ80358.1, AQZ83672.1, AQZ83673.1, AQZ80359.1, AQZ80360.1, AQZ80361.1, AQZ80362.1, hemH, hemA, AQZ80848.1, AQZ83712.1, AQZ81011.1, AQZ81107.1, AQZ81243.1, AQZ81351.1, AQZ81352.1, AQZ81353.1, AQZ81354.1, AQZ81726.1, AQZ81727.1, cobT, AQZ81729.1, AQZ81730.1, cobS, AQZ81871.1, AQZ82548.1, AQZ82549.1, AQZ82550.1, hemE, AQZ82552.1, AQZ82553.1, AQZ82554.1, hemL, AQZ82667.1, AQZ82668.1, AQZ82669.1, AQZ82670.1, AQZ82671.1, AQZ82672.1, AQZ82673.1, cysG, hemF
Mixed, incl. Heme biosynthetic process, and Quercetin 2,3-dioxygenase activity: AQZ80353.1, AQZ83671.1, AQZ80355.1, hemC, AQZ80357.1, AQZ80358.1, AQZ83672.1, AQZ83673.1, AQZ80359.1, AQZ80360.1, AQZ80361.1, AQZ80362.1, hemH, hemA, AQZ80848.1, AQZ83712.1, AQZ81011.1, AQZ81107.1, AQZ82548.1, AQZ82549.1, AQZ82550.1, hemE, AQZ82552.1, AQZ82553.1, AQZ82554.1, hemL, AQZ82667.1, AQZ82668.1, AQZ82669.1, AQZ82670.1, AQZ82671.1, AQZ82672.1, AQZ82673.1, cysG, hemF
Mixed, incl. Heme biosynthetic process, and Positive regulation of locomotion: AQZ80353.1, AQZ83671.1, AQZ80355.1, hemC, AQZ80357.1, AQZ80358.1, AQZ83672.1, AQZ83673.1, AQZ80359.1, AQZ80360.1, AQZ80361.1, AQZ80362.1, hemH, hemA, AQZ80848.1, AQZ83712.1, hemE, hemL, AQZ82667.1, AQZ82668.1, AQZ82669.1, AQZ82670.1, AQZ82671.1, AQZ82672.1, AQZ82673.1, cysG, hemF
Mixed, incl. Porphyrin biosynthesis, and Positive regulation of locomotion: AQZ80353.1, AQZ83671.1, AQZ80355.1, hemC, AQZ80357.1, AQZ80358.1, AQZ83672.1, AQZ83673.1, AQZ80359.1, AQZ80360.1, AQZ80361.1, AQZ80362.1, hemH, hemA, AQZ80848.1, AQZ83712.1, hemE, hemL, cysG, hemF
Mixed, incl. Positive regulation of locomotion, and Regulation of lipid biosynthetic process: AQZ80353.1, AQZ83671.1, AQZ80355.1, AQZ80358.1, AQZ83672.1, AQZ83673.1
Porphyrin biosynthesis: hemC, AQZ80357.1, hemA, AQZ83712.1, hemL, cysG
Mixed, incl. Domain of unknown function (DUF4105), and Uroporphyrinogen decarboxylase activity: AQZ82667.1, AQZ82668.1, AQZ82669.1, AQZ82670.1, AQZ82671.1
